One subsystem of EMBL GEMs Streptococcus ovis DSM 16829, a genome-scale metabolic model of Streptococcus ovis DSM 16829: 7 reactions and 6 genes.
The model file names no subsystems; reactions are grouped by the subsystem or pathway that their identifiers have in BiGG, VMH, KEGG or MetaCyc, so a group may be only a fragment of its pathway.

1. Carbamoyl-phosphate synthase (glutamine-hydrolysing), EC 6.3.5.5
   2 ATP + L-Glutamine + H2O + Bicarbonate → 2 ADP + Carbamoyl phosphate + L-Glutamate + 2 H+ + Phosphate  (cytosol)
   Genes: WP_018378144.1 and WP_018378145.1

2. Ornithine carbamoyltransferase, EC 2.1.3.3
   Carbamoyl phosphate + Ornithine ⇌ L-Citrulline + H+ + Phosphate  (cytosol)
   Genes: WP_018377243.1 or WP_018378412.1

3. Glutamate 5-kinase, EC 2.7.2.11
   ATP + L-Glutamate → ADP + L-Glutamate 5-phosphate  (cytosol)

4. Glutamate-5-semialdehyde dehydrogenase, EC 1.2.1.41
   L-Glutamate 5-phosphate + H+ + NADPH → L-Glutamate 5-semialdehyde + NADP+ + Phosphate  (cytosol)
   Genes: WP_083903897.1

5. L-glutamate 5-semialdehyde dehydratase (spontaneous)
   L-Glutamate 5-semialdehyde → 1-Pyrroline-5-carboxylate + H+ + H2O  (cytosol)
   Genes: none (spontaneous)

6. Pyrroline-5-carboxylate reductase, EC 1.5.1.2
   1-Pyrroline-5-carboxylate + 2 H+ + NADPH → NADP+ + L-Proline  (cytosol)
   Genes: WP_018377210.1

7. Pyrroline-5-carboxylate reductase(nadh), EC 1.5.99.8
   1-Pyrroline-5-carboxylate + 2 H+ + NADH → NAD+ + L-Proline  (cytosol)
   Genes: WP_018377210.1

Genes: WP_018378144.1, WP_018378145.1, WP_083903897.1, WP_018377243.1, WP_018378412.1, WP_018377210.1

Subsystem: Arginine and proline metabolism